Lipid metabolism > phytosterol metabolism > phytosterol C4-demethylation complex > scaffold protein component ERG28
Zea mays, MapMan bin assignment (MapMan store resource 537)

Identifier: 5.5.2.5
Parent bin: Lipid metabolism > phytosterol metabolism > phytosterol C4-demethylation complex

Genes assigned to this bin (7):
LOC100284174, LOC100284209, LOC100285327, LOC100285810, LOC103650041, LOC103651911, LOC103651914
